One subsystem of AGORA2 Enterococcus gallinarum ERR2221218, a genome-scale metabolic model of Enterococcus gallinarum ERR2221218, version 2.01: 15 reactions and 20 genes.

1. Hexosaminidase, EC 3.2.1.52
   N,N-diacetylchitobiose + H2O <-> 2 N-acetyl-D-glucosamine  (cytosol)
   Genes: ERR2221218.contigs.RAST.CDS.1121 or ERR2221218.contigs.RAST.CDS.3239

2. N-Acetylglucosamine Kinase, EC 2.7.1.59
   N-acetyl-D-glucosamine + ATP -> N-acetyl-D-glucosamine 6-phosphate(2-) + ADP + H+  (cytosol)

3. N-Acetylglucosamine-6-Phosphate Deacetylase, EC 3.5.1.25
   N-acetyl-D-glucosamine 6-phosphate(2-) + H2O -> Acetate + D-Glucosamine 6-phosphate  (cytosol)
   Genes: ERR2221218.contigs.RAST.CDS.2167

4. Glucosamine-6-Phosphate Deaminase, EC 3.5.99.6
   D-Glucosamine 6-phosphate + H2O -> D-Fructose 6-phosphate + Ammonium  (cytosol)
   Genes: ERR2221218.contigs.RAST.CDS.1729 or ERR2221218.contigs.RAST.CDS.421

5. Glutamine-Fructose-6-Phosphate Transaminase, EC 2.6.1.16
   D-Fructose 6-phosphate + L-glutamine -> D-Glucosamine 6-phosphate + L-glutamate  (cytosol)
   Genes: ERR2221218.contigs.RAST.CDS.2862

6. N-acetylmannosamine 6-phosphate epimerase, EC 5.1.3.9
   N-acetyl-D-mannosamine 6-phosphate(2-) <-> N-acetyl-D-glucosamine 6-phosphate(2-)  (cytosol)
   Genes: ERR2221218.contigs.RAST.CDS.2237

7. UDP-N-Acetylglucosamine Diphosphorylase, EC 2.7.7.23
   N-Acetyl-D-glucosamine 1-phosphate + H+ + UTP -> Diphosphate + UDP-N-acetyl-alpha-D-glucosamine(2-)  (cytosol)
   Genes: ERR2221218.contigs.RAST.CDS.1532 and ERR2221218.contigs.RAST.CDS.1532

8. UDP-N-acetylglucosamine 2-epimerase, EC 5.1.3.14
   UDP-N-acetyl-alpha-D-glucosamine(2-) <-> UDP-N-acetyl-D-mannosamine  (cytosol)
   Genes: ERR2221218.contigs.RAST.CDS.2194

9. beta-1,4-N-acetylmannosaminyltransferase, EC 2.4.1.187
   UDP-N-acetyl-D-mannosamine + Undecaprenyl diphospho N-acetyl-glucosamine <-> N-Acetyl-beta-D-mannosaminyl-1,4-N-acetyl-D- glucosaminyldiphosphoundecaprenol + H+ + UDP  (cytosol)
   Genes: ERR2221218.contigs.RAST.CDS.889

10. UDP-N-acetyl-D-glucosamine 2-epimerase (Hydrolysis), EC 3.2.1.183, 5.1.3.14, 5.1.3.7
   H2O + UDP-N-acetyl-alpha-D-glucosamine(2-) <-> N-acetyl-D-mannosamine + H+ + UDP  (cytosol)
   Genes: ERR2221218.contigs.RAST.CDS.2194

11. N-acetylneuraminate synthase, EC 2.5.1.56, 4.1.3.19
   N-acetyl-D-mannosamine + H2O + Phosphoenolpyruvate -> N-acetylneuraminate + phosphate  (cytosol)
   Genes: ERR2221218.contigs.RAST.CDS.3190

12. N-Acetyl-D-Mannosamine Kinase, EC 2.7.1.60
   N-acetyl-D-mannosamine + ATP -> N-acetyl-D-mannosamine 6-phosphate(2-) + ADP + H+  (cytosol)
   Genes: ERR2221218.contigs.RAST.CDS.3136 or ERR2221218.contigs.RAST.CDS.245 or ERR2221218.contigs.RAST.CDS.2451 or ERR2221218.contigs.RAST.CDS.1715

13. UDP-N-Acetylglucosamine 4-Epimerase, EC 5.1.3.7
   UDP-N-acetyl-alpha-D-glucosamine(2-) <-> UDP-N-acetyl-D-galactosamine(2-)  (cytosol)
   Genes: ERR2221218.contigs.RAST.CDS.940

14. UDP-N-acetylglucosamine 1-carboxyvinyltransferase (EC 2.5.1.7)
   Phosphoenolpyruvate + UDP-N-acetyl-alpha-D-glucosamine(2-) <-> phosphate + UDP-N-acetyl-3-O-(1-carboxyvinyl)-D-glucosamine  (cytosol)
   Genes: ERR2221218.contigs.RAST.CDS.241 or ERR2221218.contigs.RAST.CDS.429

15. UDPgalactopyranose mutase, EC 5.4.99.9
   UDP-D-galactose(2-) -> UDP-D-galacto-1,4-furanose  (cytosol)
   Genes: ERR2221218.contigs.RAST.CDS.173 or ERR2221218.contigs.RAST.CDS.3185

Subsystem: Aminosugar metabolism